Organism: Marinobacter algicola DG893. Proteins placed by automatic annotation (unreviewed entries).

Sub-pathway: L-threonine from L-aspartate
Step 1 of 5: aspartate kinase (EC 2.7.2.4). Genes: MDG893_09145 (A6F5K2)
  L-aspartate + ATP = 4-phospho-L-aspartate + ADP [RHEA:23776]
Step 2 of 5: aspartate-semialdehyde dehydrogenase (EC 1.2.1.11). Genes: asd (MDG893_06545, A6F395)
  L-aspartate 4-semialdehyde + phosphate + NADP(+) = 4-phospho-L-aspartate + NADPH + H(+) [RHEA:24284]
Step 3 of 5: homoserine dehydrogenase (EC 1.1.1.3). Genes: MDG893_11809 (A6F295)
  L-homoserine + NAD(+) = L-aspartate 4-semialdehyde + NADH + H(+) [RHEA:15757]
Step 5 of 5: threonine synthase (EC 4.2.3.1). Genes: MDG893_11804 (A6F294)
  O-phospho-L-homoserine + H2O = L-threonine + phosphate [RHEA:10840]

Pathway: L-threonine biosynthesis (amino-acid biosynthesis) in Marinobacter algicola DG893.
